Protein modification > cysteine disulfide formation > chloroplast > protein disulfide isomerase (LQY1)
Durio zibethinus, MapMan bin assignment (PLAZA 5.0)

Identifier: 18.12.2.2
Parent bin: Protein modification > cysteine disulfide formation > chloroplast

Genes assigned to this bin (2):
- Duzib093G1587
- Duzib116G0210
